Exopolysaccharide biosynthesis - Vibrio splendidus
KEGG pathway vsl00543
Organism: Vibrio splendidus (Prokaryotes > Bacteria > other Gammaproteobacteria > Vibrio)
The steps and any description are KEGG's general ones. This genome's genes are matched to them by orthology.
Class: Metabolism > Glycan biosynthesis and metabolism

## Genes
* cysE (LTQ54_07780): serine O-acetyltransferase [K00640; EC 2.3.1.30]
